Organism: Picea abies

Inferred computationally, by protein orthology, from the curated rice pathway; names of forms and residue numbers follow that pathway's proteins.

Steps in order:

(1) ent-isokaurene biosynthesis
Reaction: ent-copalyl diphosphate => diphosphate + ent-isokaurene
Location: plastid stroma
Catalysed by: MA_57103g0010, ent-isokaurene synthase activity
Where:
  ent-copalyl diphosphate = 5beta,9alpha,10alpha-labda-8(20),13-dien-15-yl diphosphate
Leads to: step 2

(2) ent-2alpha-hydroxyisokaurene biosynthesis
Reaction: NADPH + O2 + ent-isokaurene => H2O + NADP+ + ent-2α-hydroxyisokaurene
Location: plastid stroma
Catalysed by: Homologues of ent-isokaurene C2-hydroxylase [plastid membrane], ent-isokaurene C2-hydroxylase activity (EC 1.14.14.76)
Where:
  ent-2α-hydroxyisokaurene = 2beta-hydroxy-ent-isokaurene
  Homologues of ent-isokaurene C2-hydroxylase = any of MA_9169998g0010, MA_126854g0010, MA_134595g0010, MA_59840g0010, MA_181562g0010, MA_83753g0010, MA_166142g0010, MA_353950g0010, MA_10433066g0010, MA_95625g0010, MA_10432870g0020, MA_10428374g0010

Participating genes (13): MA_10428374g0010, MA_10432870g0020, MA_10433066g0010, MA_126854g0010, MA_134595g0010, MA_166142g0010, MA_181562g0010, MA_353950g0010, MA_57103g0010, MA_59840g0010, MA_83753g0010, MA_9169998g0010, MA_95625g0010

Pathway: Oryzalide A biosynthesis
Plant Reactome R-PAB-9610720; GO: diterpene phytoalexin biosynthetic process (GO:0051502)

Parent pathway: Secondary metabolism